# cell > motility > eukaryotes > axonemal dyneins > inner arm;cell

Organism: Chlamydomonas reinhardtii
Source: MapMan bin assignment (MapMan 3, JGI v5.5)

cell > motility > eukaryotes > axonemal dyneins > inner arm;cell > motility (2):
- CHLRE_12g506000v5 (uncharacterized protein)
- CHLRE_12g536550v5 (uncharacterized protein)

Parent bin: cell > motility > eukaryotes > axonemal dyneins
Child terms with annotated genes: cell > motility > eukaryotes > axonemal dyneins > inner arm;cell > motility (2)
